Glycerol degradation via glycerol kinase pathway in Sphingomonas melonis TY

Class: Polyol metabolism. Proteins placed by automatic annotation (unreviewed entries).

Sub-pathway: sn-glycerol 3-phosphate from glycerol
Step 1 of 1: glycerol kinase (EC 2.7.1.30). Genes: glpK (AVM11_10610, A0A175XZF0)
  glycerol + ATP = sn-glycerol 3-phosphate + ADP + H(+) [RHEA:21644]
